Organism: Glycine max
Source: MapMan bin assignment (MapMan store resource 533)

Genes assigned to this bin (4):
LOC100500596, LOC100776777, LOC100780213, LOC100804647

MapMan bin: Secondary metabolism > terpenoids > mevalonate pathway > acetyl-CoA C-acyltransferase
Identifier: 9.1.1.1
Parent bin: Secondary metabolism > terpenoids > mevalonate pathway
